# RNA biosynthesis > transcriptional regulation > transcription factor (bHLH)

Organism: Oryza alta
Source: MapMan bin assignment (PLAZA 5.0)

Genes assigned to this bin (327):
GWHGAZTO072023, GWHGAZTO096006, GWHGAZTO057119, GWHGAZTO032659, GWHGAZTO001630, GWHGAZTO064700, GWHGAZTO029612, GWHGAZTO067818, GWHGAZTO053678, GWHGAZTO049070, GWHGAZTO064234, GWHGAZTO025938, GWHGAZTO054088, GWHGAZTO030932, GWHGAZTO092670, GWHGAZTO048500, GWHGAZTO016818, GWHGAZTO019092, GWHGAZTO068051, GWHGAZTO029172, GWHGAZTO009956, GWHGAZTO009742, GWHGAZTO001320, GWHGAZTO072849, GWHGAZTO022510,
GWHGAZTO037234, GWHGAZTO001054, GWHGAZTO081134, GWHGAZTO012825, GWHGAZTO049243, GWHGAZTO056289, GWHGAZTO070704, GWHGAZTO076682, GWHGAZTO015745, GWHGAZTO024302, GWHGAZTO009627, GWHGAZTO052321, GWHGAZTO051369, GWHGAZTO031242, GWHGAZTO026839, GWHGAZTO006749, GWHGAZTO023199, GWHGAZTO073322, GWHGAZTO098226, GWHGAZTO040482, GWHGAZTO091890, GWHGAZTO054030, GWHGAZTO095714, GWHGAZTO067080, GWHGAZTO041568,
GWHGAZTO049606, GWHGAZTO002157, GWHGAZTO026788, GWHGAZTO033395, GWHGAZTO018009, GWHGAZTO095628, GWHGAZTO051734, GWHGAZTO048994, GWHGAZTO081392, GWHGAZTO004629, GWHGAZTO039075, GWHGAZTO042555, GWHGAZTO053366, GWHGAZTO095680, GWHGAZTO026607, GWHGAZTO067593, GWHGAZTO061922, GWHGAZTO059304, GWHGAZTO000869, GWHGAZTO072809, GWHGAZTO092342, GWHGAZTO081926, GWHGAZTO021854, GWHGAZTO098339, GWHGAZTO041129,
GWHGAZTO037636, GWHGAZTO062027, GWHGAZTO075618, GWHGAZTO055851, GWHGAZTO031630, GWHGAZTO095546, GWHGAZTO003946, GWHGAZTO058799, GWHGAZTO038421, GWHGAZTO028834, GWHGAZTO081304, GWHGAZTO027191, GWHGAZTO046641, GWHGAZTO054152, GWHGAZTO016286, GWHGAZTO006453, GWHGAZTO073885, GWHGAZTO082228, GWHGAZTO008450, GWHGAZTO075468, GWHGAZTO093768, GWHGAZTO076363, GWHGAZTO017526, GWHGAZTO078863, GWHGAZTO097741,
GWHGAZTO053886, GWHGAZTO075883, GWHGAZTO093496, GWHGAZTO022349, GWHGAZTO017990, GWHGAZTO095731, GWHGAZTO060608, GWHGAZTO026990, GWHGAZTO076728, GWHGAZTO032323, GWHGAZTO001342, GWHGAZTO079281, GWHGAZTO082443, GWHGAZTO052942, GWHGAZTO026365, GWHGAZTO087164, GWHGAZTO049523, GWHGAZTO047451, GWHGAZTO002080, GWHGAZTO052040, GWHGAZTO015145, GWHGAZTO054590, GWHGAZTO000721, GWHGAZTO098647, GWHGAZTO097804,
GWHGAZTO054543, GWHGAZTO039375, GWHGAZTO035960, GWHGAZTO052154, GWHGAZTO086817, GWHGAZTO040431, GWHGAZTO029613, GWHGAZTO084094, GWHGAZTO031743, GWHGAZTO025498, GWHGAZTO076392, GWHGAZTO091954, GWHGAZTO069032, GWHGAZTO086171, GWHGAZTO088588, GWHGAZTO024410, GWHGAZTO064857, GWHGAZTO025671, GWHGAZTO056996, GWHGAZTO057654, GWHGAZTO005439, GWHGAZTO039886, GWHGAZTO072934, GWHGAZTO069586, GWHGAZTO098468,
GWHGAZTO088092, GWHGAZTO041591, GWHGAZTO000219, GWHGAZTO020195, GWHGAZTO087789, GWHGAZTO007252, GWHGAZTO077008, GWHGAZTO049404, GWHGAZTO016319, GWHGAZTO066988, GWHGAZTO020337, GWHGAZTO058124, GWHGAZTO063671, GWHGAZTO016018, GWHGAZTO028842, GWHGAZTO029062, GWHGAZTO077160, GWHGAZTO057010, GWHGAZTO083052, GWHGAZTO041541, GWHGAZTO018941, GWHGAZTO068557, GWHGAZTO071020, GWHGAZTO033182, GWHGAZTO015649,
GWHGAZTO062196, GWHGAZTO041656, GWHGAZTO055789, GWHGAZTO021242, GWHGAZTO080944, GWHGAZTO012665, GWHGAZTO081703, GWHGAZTO090075, GWHGAZTO003112, GWHGAZTO006600, GWHGAZTO094111, GWHGAZTO051301, GWHGAZTO078464, GWHGAZTO038753, GWHGAZTO098730, GWHGAZTO086082, GWHGAZTO020899, GWHGAZTO093148, GWHGAZTO037312, GWHGAZTO048619, GWHGAZTO079930, GWHGAZTO091293, GWHGAZTO004640, GWHGAZTO045721, GWHGAZTO088375,
GWHGAZTO017687, GWHGAZTO045902, GWHGAZTO040373, GWHGAZTO042408, GWHGAZTO040602, GWHGAZTO045636, GWHGAZTO052234, GWHGAZTO017222, GWHGAZTO067205, GWHGAZTO069588, GWHGAZTO022006, GWHGAZTO071844, GWHGAZTO022680, GWHGAZTO098143, GWHGAZTO015842, GWHGAZTO011586, GWHGAZTO068017, GWHGAZTO032897, GWHGAZTO038011, GWHGAZTO072511, GWHGAZTO086330, GWHGAZTO059582, GWHGAZTO089294, GWHGAZTO093287, GWHGAZTO037082,
GWHGAZTO069031, GWHGAZTO057748, GWHGAZTO020556, GWHGAZTO052986, GWHGAZTO085327, GWHGAZTO076869, GWHGAZTO071677, GWHGAZTO008219, GWHGAZTO060782, GWHGAZTO022916, GWHGAZTO048925, GWHGAZTO098278, GWHGAZTO058916, GWHGAZTO002145, GWHGAZTO089378, GWHGAZTO000716, GWHGAZTO005789, GWHGAZTO015744, GWHGAZTO021201, GWHGAZTO035588, GWHGAZTO073878, GWHGAZTO051912, GWHGAZTO071974, GWHGAZTO090256, GWHGAZTO017313,
GWHGAZTO046906, GWHGAZTO022939, GWHGAZTO095220, GWHGAZTO042322, GWHGAZTO096181, GWHGAZTO012657, GWHGAZTO036523, GWHGAZTO042009, GWHGAZTO098326, GWHGAZTO012209, GWHGAZTO000376, GWHGAZTO088655, GWHGAZTO078469, GWHGAZTO039642, GWHGAZTO045850, GWHGAZTO060781, GWHGAZTO031470, GWHGAZTO055846, GWHGAZTO053676, GWHGAZTO027134, GWHGAZTO006965, GWHGAZTO078697, GWHGAZTO056312, GWHGAZTO020785, GWHGAZTO023695,
GWHGAZTO074510, GWHGAZTO070573, GWHGAZTO036425, GWHGAZTO089703, GWHGAZTO051862, GWHGAZTO098327, GWHGAZTO021324, GWHGAZTO049034, GWHGAZTO003485, GWHGAZTO037472, GWHGAZTO069352, GWHGAZTO030247, GWHGAZTO031176, GWHGAZTO049605, GWHGAZTO067510, GWHGAZTO072410, GWHGAZTO079891, GWHGAZTO080523, GWHGAZTO072194, GWHGAZTO086473, GWHGAZTO067594, GWHGAZTO026501, GWHGAZTO020381, GWHGAZTO087404, GWHGAZTO067661,
GWHGAZTO096119, GWHGAZTO001811, GWHGAZTO089968, GWHGAZTO025936, GWHGAZTO077054, GWHGAZTO070572, GWHGAZTO085326, GWHGAZTO059077, GWHGAZTO026454, GWHGAZTO080864, GWHGAZTO080601, GWHGAZTO076502, GWHGAZTO049085, GWHGAZTO044388, GWHGAZTO068936, GWHGAZTO051823, GWHGAZTO040788, GWHGAZTO043766, GWHGAZTO045153, GWHGAZTO098576, GWHGAZTO095868, GWHGAZTO051920, GWHGAZTO085940, GWHGAZTO035169, GWHGAZTO069230,
GWHGAZTO084900, GWHGAZTO038757

Identifier: 15.5.30
Parent bin: RNA biosynthesis > transcriptional regulation
